Transport in Rhodococcus tukisamuensis NBRC 100609
Subsystem of EMBL GEMs Rhodococcus tukisamuensis NBRC 100609, a genome-scale metabolic model of Rhodococcus tukisamuensis NBRC 100609. It holds 78 reactions and 65 genes.
The model file names no subsystems; reactions are grouped by the subsystem or pathway that their identifiers have in BiGG, VMH, KEGG or MetaCyc, so a group may be only a fragment of its pathway.

reaction | equation | compartment | EC | gene rule | PMID
2PGLYCt6: 2 Phosphoglycolate transport inout via proton symport | H+ [extracellular space] + 2-Phosphoglycolate [extracellular space] <=> 2-Phosphoglycolate [cytosol] + H+ [cytosol] | several | - | - | -
ACYSBMNt | Acetyl-cystine-bimane [cytosol] <=> Acetyl-cystine-bimane [extracellular space] | several | - | - | -
ALAabc: L-alanine transport via ABC system | ATP [cytosol] + H2O [cytosol] + L-Alanine [extracellular space] => ADP [cytosol] + L-Alanine [cytosol] + H+ [cytosol] + Phosphate [cytosol] | several | - | WP_072845624.1 and WP_072845625.1 and WP_083577002.1 and WP_083577218.1 and WP_083577405.1 | -
ARBt2r: L-arabinose transport via proton symport | L-Arabinose [extracellular space] + H+ [extracellular space] <=> L-Arabinose [cytosol] + H+ [cytosol] | several | - | WP_072846617.1 | -
ASPt2r: L aspartate reversible transport via proton symport | L-Aspartate [extracellular space] + H+ [extracellular space] <=> L-Aspartate [cytosol] + H+ [cytosol] | several | - | WP_083577417.1 | -
BALAt2r: Beta Alanine transport in via proton symport | Beta-Alanine [extracellular space] + H+ [extracellular space] => Beta-Alanine [cytosol] + H+ [cytosol] | several | - | WP_072847095.1 | -
BMNt | Bimane [cytosol] <=> Bimane [extracellular space] | several | - | - | -
BUTSabc: Butanesulfonate transport via ABC system | ATP [cytosol] + H2O [cytosol] + Butanesulfonate [extracellular space] => ADP [cytosol] + H+ [cytosol] + Phosphate [cytosol] + Butanesulfonate [cytosol] | several | - | - | -
CA2abc1: Calcium efflux  via ABC system | ATP [cytosol] + Calcium [cytosol] + H2O [cytosol] => ADP [cytosol] + H+ [cytosol] + Phosphate [cytosol] + Calcium [extracellular space] | several | 3.6.3, 3.6.3.8 | WP_083576973.1 | -
CEL6abc: Oligo-cellulose (6) transport via ABC system | ATP [cytosol] + H2O [cytosol] + Cellulose (n=6 repeating units) [extracellular space] => ADP [cytosol] + H+ [cytosol] + Phosphate [cytosol] + Cellulose (n=6 repeating units) [cytosol] | several | - | - | -
CHLabc: Choline transport via ABC system | ATP [cytosol] + H2O [cytosol] + Choline [extracellular space] => ADP [cytosol] + Choline [cytosol] + H+ [cytosol] + Phosphate [cytosol] | several | - | WP_072845998.1 and WP_072845999.1 and WP_072846000.1 and WP_072846060.1 | -
CLt3r_2: Chloride transport via proton antiport (2:1) (periplasm) | H+ [cytosol] + 2 Chloride [extracellular space] <=> 2 Chloride [cytosol] + H+ [extracellular space] | several | - | - | -
COBALTt5: Cobalt (Co+2) transport via diffusion (extracellular to cytoplasm) | Co2+ [cytosol] <=> Co2+ [extracellular space] | several | - | WP_083577443.1 | -
CSNt2: Cytosine transport in via proton symport | Cytosine [extracellular space] + H+ [extracellular space] => Cytosine [cytosol] + H+ [cytosol] | several | - | WP_072845091.1 | -
DALAt2r: D-alanine transport via proton symport | D-Alanine [extracellular space] + H+ [extracellular space] <=> D-Alanine [cytosol] + H+ [cytosol] | several | - | WP_072844967.1 or WP_072844999.1 | -
DIPEPabc15: Dipeptide transport via ABC system  cgly | ATP [cytosol] + H2O [cytosol] + Cys-Gly [extracellular space] => ADP [cytosol] + Cys-Gly [cytosol] + H+ [cytosol] + Phosphate [cytosol] | several | - | - | -
DSERt2: D-serine transport via proton symport | H+ [extracellular space] + D-Serine [extracellular space] <=> H+ [cytosol] + D-Serine [cytosol] | several | - | WP_072844967.1 | -
ETHAt6: Ethanolamine transport inout via proton symport | Ethanolamine [extracellular space] + H+ [extracellular space] => Ethanolamine [cytosol] + H+ [cytosol] | several | - | WP_072842852.1 | -
ETHSabc: Ethanesulfonate transport via ABC system | ATP [cytosol] + H2O [cytosol] + Ethanesulfonate [extracellular space] => ADP [cytosol] + H+ [cytosol] + Phosphate [cytosol] + Ethanesulfonate [cytosol] | several | - | - | -
FE2abc: Iron (II) transport via ABC system | ATP [cytosol] + H2O [cytosol] + Fe2+ [extracellular space] => ADP [cytosol] + Fe2+ [cytosol] + H+ [cytosol] + Phosphate [cytosol] | several | - | WP_072844956.1 or (WP_072842833.1 and WP_072843242.1) | -
FE3abc: Iron (III) transport via ABC system | ATP [cytosol] + H2O [cytosol] + Fe3+ [extracellular space] => ADP [cytosol] + Fe3+ [cytosol] + H+ [cytosol] + Phosphate [cytosol] | several | 3.6.3.30 | WP_072842833.1 and WP_072843242.1 | -
FE3t: Ferric iron uptake, plasma membrane | Fe3+ [extracellular space] => Fe3+ [cytosol] | several | - | WP_072845332.1 and WP_072845333.1 and WP_072845334.1 | -
FEDCabc: Iron  III  dicitrate transport via ABC system | ATP [cytosol] + H2O [cytosol] + 2 Citrate [extracellular space] + Fe3+ [extracellular space] => ADP [cytosol] + 2 Citrate [cytosol] + Fe3+ [cytosol] + H+ [cytosol] + Phosphate [cytosol] | several | - | WP_072845086.1 and WP_072845243.1 and WP_072845319.1 | -
FOLt: Folate transport via proton simport | H+ [extracellular space] + Folate [extracellular space] <=> H+ [cytosol] + Folate [cytosol] | several | - | - | -
FRUpts: D-fructose transport via PEP:Pyr PTS | Phosphoenolpyruvate [cytosol] + D-Fructose [extracellular space] => D-Fructose 1-phosphate [cytosol] + Pyruvate [cytosol] | several | - | - | -
FRUt3: D-fructose transport in via proton symport (periplasm) | D-Fructose [periplasm] + H+ [periplasm] => D-Fructose [cytosol] + H+ [cytosol] | several | - | WP_072844237.1 | -
FUMt2r: Fumarate reversible transport via symport | Fumarate [extracellular space] + H+ [extracellular space] <=> Fumarate [cytosol] + H+ [cytosol] | several | - | WP_072843059.1 | -
GALURt2r: D-galacturonate transport via proton symport, reversible | D-Galacturonate [extracellular space] + H+ [extracellular space] <=> D-Galacturonate [cytosol] + H+ [cytosol] | several | - | WP_083577060.1 | -
GLCabc: D-glucose transport via ABC system | ATP [cytosol] + H2O [cytosol] + D-Glucose [extracellular space] => ADP [cytosol] + D-Glucose [cytosol] + H+ [cytosol] + Phosphate [cytosol] | several | 3.6.3.17 | WP_072846114.1 and WP_072846116.1 and WP_072846136.1 | -
GLCURt2r: D-glucuronate transport via proton symport, reversible | D-Glucuronate [extracellular space] + H+ [extracellular space] <=> D-Glucuronate [cytosol] + H+ [cytosol] | several | - | WP_083577060.1 | -
GLUabc: L-glutamate transport via ABC system | ATP [cytosol] + H2O [cytosol] + L-Glutamate [extracellular space] => ADP [cytosol] + L-Glutamate [cytosol] + H+ [cytosol] + Phosphate [cytosol] | several | 3.6.3.21 | WP_072847031.1 and WP_083577556.1 | -
GLUt2r: L glutamate transport via proton symport  reversible | L-Glutamate [extracellular space] + H+ [extracellular space] <=> L-Glutamate [cytosol] + H+ [cytosol] | several | - | WP_083577417.1 | -
GLUt4: Na+/glutamate symport | L-Glutamate [extracellular space] + Sodium [extracellular space] => L-Glutamate [cytosol] + Sodium [cytosol] | several | - | WP_083577417.1 | -
GLYBabc: Glycine betaine transport via ABC system | ATP [cytosol] + H2O [cytosol] + Glycine betaine [extracellular space] => ADP [cytosol] + Glycine betaine [cytosol] + H+ [cytosol] + Phosphate [cytosol] | several | - | WP_072845998.1 and WP_072845999.1 and WP_072846000.1 and WP_072846060.1 | -
GLYBt2r: Glycine betaine transport via proton symport, reversible | Glycine betaine [extracellular space] + H+ [extracellular space] <=> Glycine betaine [cytosol] + H+ [cytosol] | several | - | WP_072847039.1 | -
HEXSabc: Hexanesulfonate transport via ABC system | ATP [cytosol] + H2O [cytosol] + Hexanesulfonate [extracellular space] => ADP [cytosol] + H+ [cytosol] + Phosphate [cytosol] + Hexanesulfonate [cytosol] | several | - | - | -
ILEabc: L-isoleucine transport via ABC system | ATP [cytosol] + H2O [cytosol] + L-Isoleucine [extracellular space] => ADP [cytosol] + H+ [cytosol] + L-Isoleucine [cytosol] + Phosphate [cytosol] | several | - | WP_072845624.1 and WP_072845625.1 and WP_083577002.1 and WP_083577218.1 and WP_083577405.1 | -
ISTNTabc: Isethionate transport via ABC system | ATP [cytosol] + H2O [cytosol] + Isethionate [extracellular space] => ADP [cytosol] + H+ [cytosol] + Phosphate [cytosol] + Isethionate [cytosol] | several | - | - | -
LEUabc: L-leucine transport via ABC system | ATP [cytosol] + H2O [cytosol] + L-Leucine [extracellular space] => ADP [cytosol] + H+ [cytosol] + L-Leucine [cytosol] + Phosphate [cytosol] | several | - | WP_072845624.1 and WP_072845625.1 and WP_083577002.1 and WP_083577218.1 and WP_083577405.1 | -
LEUt4rpp: L-leucine transport in via sodium symport | L-Leucine [periplasm] + Sodium [periplasm] <=> L-Leucine [cytosol] + Sodium [cytosol] | several | - | - | -
L_LACt3: L LACt3 | L-Lactate [cytosol] + H+ [extracellular space] => H+ [cytosol] + L-Lactate [extracellular space] | several | - | WP_072844742.1 | -
MALt2r: L malate reversible transport via proton symport | H+ [extracellular space] + L-Malate [extracellular space] <=> H+ [cytosol] + L-Malate [cytosol] | several | - | WP_072843059.1 | -
MALt5: Na+/malate symporter | L-Malate [extracellular space] + Sodium [extracellular space] => L-Malate [periplasm] + Sodium [periplasm] | several | - | - | -
MALTabc: Maltose transport via ABC system | ATP [cytosol] + H2O [cytosol] + Maltose [extracellular space] => ADP [cytosol] + H+ [cytosol] + Maltose [cytosol] + Phosphate [cytosol] | several | 3.6.3.19 | WP_072846114.1 and WP_072846116.1 and WP_072846136.1 | -
MALTHPabc | ATP [cytosol] + H2O [cytosol] + Maltoheptaose [extracellular space] => ADP [cytosol] + H+ [cytosol] + Maltoheptaose [cytosol] + Phosphate [cytosol] | several | - | WP_072846114.1 and WP_072846116.1 and WP_072846136.1 | -
METabc: L-methionine transport via ABC system | ATP [cytosol] + H2O [cytosol] + L-Methionine [extracellular space] => ADP [cytosol] + H+ [cytosol] + L-Methionine [cytosol] + Phosphate [cytosol] | several | - | WP_072846352.1 and WP_072846353.1 and WP_072846354.1 | -
MGt5: Magnesium transport in/out via permease (no H+) | Magnesium [extracellular space] => Magnesium [cytosol] | several | - | WP_072845990.1 or WP_083577443.1 | -
MNt2: Manganese transport in via proton symport | H+ [extracellular space] + Mn2+ [extracellular space] => H+ [cytosol] + Mn2+ [cytosol] | several | - | WP_083577075.1 | -
NAt3_2: Sodium proton antiporter (H:NA is 2) | Sodium [cytosol] + 2 H+ [extracellular space] => 2 H+ [cytosol] + Sodium [extracellular space] | several | - | WP_083577379.1 | -
NIabc: Nickel transport via ABC system | ATP [cytosol] + H2O [cytosol] + Nickel [extracellular space] => ADP [cytosol] + H+ [cytosol] + Nickel [cytosol] + Phosphate [cytosol] | several | 3.6.3.24 | WP_072844803.1 | -
OAO5t3pp: O-antigen unit (O5) translocase | H+ [periplasm] + Undecaprenyl diphosphate galactose-rhamnose-mannose-abequose-acetyl [cytosol] => H+ [cytosol] + Undecaprenyl diphosphate galactose-rhamnose-mannose-abequose-acetyl [periplasm] | several | - | - | -
OAO5t3ex: O-antigen unit (O5) translocase | Undecaprenyl diphosphate galactose-rhamnose-mannose-abequose-acetyl [periplasm] => Undecaprenyl diphosphate galactose-rhamnose-mannose-abequose-acetyl [extracellular space] | several | - | - | -
ORNt2: Ornithine transport in via proton symport | H+ [extracellular space] + L Ornithine [extracellular space] => H+ [cytosol] + L Ornithine [cytosol] | several | - | - | -
PDIMAT: Pdima translocase | Phthiocerol dimycocerosate A (Mtb) [cytosol] => Phthiocerol dimycocerosate A (Mtb) [extracellular space] | several | - | - | -
PIabc: Phosphate transport via ABC system | ATP [cytosol] + H2O [cytosol] + Phosphate [extracellular space] => ADP [cytosol] + H+ [cytosol] + 2 Phosphate [cytosol] | several | 3.6.3.27 | WP_072843019.1 | -
PROabc: L-proline transport via ABC system | ATP [cytosol] + H2O [cytosol] + L-Proline [extracellular space] => ADP [cytosol] + H+ [cytosol] + Phosphate [cytosol] + L-Proline [cytosol] | several | - | WP_072845998.1 and WP_072845999.1 and WP_072846000.1 and WP_072846060.1 | -
RIBabc: D-ribose transport via ABC system | ATP [cytosol] + H2O [cytosol] + D-Ribose [extracellular space] => ADP [cytosol] + H+ [cytosol] + Phosphate [cytosol] + D-Ribose [cytosol] | several | 3.6.3.17 | WP_072846114.1 and WP_072846116.1 and WP_072846136.1 | -
SERt2r: L serine reversible transport via proton symport | H+ [extracellular space] + L-Serine [extracellular space] <=> H+ [cytosol] + L-Serine [cytosol] | several | - | WP_072844967.1 | -
SKMt2 | H+ [extracellular space] + Shikimate [extracellular space] <=> H+ [cytosol] + Shikimate [cytosol] | several | - | WP_072842770.1 | -
SO4t2: Sulfate transport in via proton symport | H+ [extracellular space] + Sulfate [extracellular space] => H+ [cytosol] + Sulfate [cytosol] | several | - | WP_072846350.1 | -
SPMDabc: Spermidine transport via ABC system | ATP [cytosol] + H2O [cytosol] + Spermidine [extracellular space] => ADP [cytosol] + H+ [cytosol] + Phosphate [cytosol] + Spermidine [cytosol] | several | 3.6.3.31 | - | -
SPMDt2pp: Spermidine transport in via proton symport | H+ [periplasm] + Spermidine [periplasm] => H+ [cytosol] + Spermidine [cytosol] | several | - | - | -
St: Sulfur diffusion | Sulfur [extracellular space] <=> Sulfur [cytosol] | several | - | none (spontaneous) | -
SULAabc: Sulfoacetate transport via ABC system | ATP [cytosol] + H2O [cytosol] + Sulfoacetate [extracellular space] => ADP [cytosol] + H+ [cytosol] + Phosphate [cytosol] + Sulfoacetate [cytosol] | several | - | - | -
SULabc: Sulfate transport via ABC system | ATP [cytosol] + H2O [cytosol] + Sulfate [extracellular space] => ADP [cytosol] + H+ [cytosol] + Phosphate [cytosol] + Sulfate [cytosol] | several | 3.6.3.25 | WP_072842504.1 or (WP_072845170.1 and WP_072845172.1 and WP_072845173.1 and WP_083577351.1) | -
TAURabc: Taurine transport via ABC system | ATP [cytosol] + H2O [cytosol] + Taurine [extracellular space] => ADP [cytosol] + H+ [cytosol] + Phosphate [cytosol] + Taurine [cytosol] | several | 3.6.3.36 | WP_072846171.1 and WP_072846218.1 and WP_083577466.1 | -
THRt2r: L threonine reversible transport via proton symport | H+ [extracellular space] + L-Threonine [extracellular space] <=> H+ [cytosol] + L-Threonine [cytosol] | several | - | WP_072843240.1 | -
TREabc: Trehalose  transport via ABC system | ATP [cytosol] + H2O [cytosol] + Trehalose [extracellular space] => ADP [cytosol] + H+ [cytosol] + Phosphate [cytosol] + Trehalose [cytosol] | several | - | WP_072846114.1 and WP_072846116.1 and WP_072846136.1 | -
TSULabc: Thiosulfate transport via ABC system | ATP [cytosol] + H2O [cytosol] + Thiosulfate [extracellular space] => ADP [cytosol] + H+ [cytosol] + Phosphate [cytosol] + Thiosulfate [cytosol] | several | 3.6.3.25 | WP_072842504.1 or (WP_072845170.1 and WP_072845172.1 and WP_072845173.1 and WP_083577351.1) | -
URAt2: Uracil transport in via proton symport | H+ [extracellular space] + Uracil [extracellular space] => H+ [cytosol] + Uracil [cytosol] | several | - | WP_072844055.1 | -
URATEt_1: Urate permease | H+ [extracellular space] + Urate [extracellular space] <=> H+ [cytosol] + Urate [cytosol] | several | - | - | -
VALabc: L-valine transport via ABC system | ATP [cytosol] + H2O [cytosol] + L-Valine [extracellular space] => ADP [cytosol] + H+ [cytosol] + Phosphate [cytosol] + L-Valine [cytosol] | several | - | WP_072845624.1 and WP_072845625.1 and WP_083577002.1 and WP_083577218.1 and WP_083577405.1 | -
CITt15: Citrate transport in via Zn complex | Citrate [extracellular space] + H+ [extracellular space] + Zinc [extracellular space] => Citrate [cytosol] + H+ [cytosol] + Zinc [cytosol] | several | - | - | -
ZN2t4: Zinc transport out via antiport | Zinc [cytosol] + H+ [extracellular space] + Potassium [extracellular space] => H+ [cytosol] + Potassium [cytosol] + Zinc [extracellular space] | several | - | WP_072846215.1 | -
NAKtr | Potassium [cytosol] + Sodium [extracellular space] => Sodium [cytosol] + Potassium [extracellular space] | several | - | WP_072843992.1 | -
Kabc: Potassium ABC transporter | ATP [cytosol] + H2O [cytosol] + Potassium [extracellular space] => ADP [cytosol] + H+ [cytosol] + Potassium [cytosol] + Phosphate [cytosol] | several | 3.6.3.12 | WP_072844994.1 and WP_072844995.1 and WP_072844996.1 | -
Cuabc: Copper transport via ABC system | ATP [cytosol] + H2O [cytosol] + Cu2+ [extracellular space] => ADP [cytosol] + Cu2+ [cytosol] + H+ [cytosol] + Phosphate [cytosol] | several | 3.6.3.4 | WP_072847026.1 | -
Cut1: Copper export via ATPase | ATP [cytosol] + Cu2+ [cytosol] + H2O [cytosol] => ADP [cytosol] + H+ [cytosol] + Phosphate [cytosol] + Cu2+ [extracellular space] | several | 3.6.3.4 | WP_072843819.1 or WP_072844331.1 or WP_072847026.1 | -

Genes: WP_072845624.1, WP_072845625.1, WP_083577002.1, WP_083577218.1, WP_083577405.1, WP_072846617.1, WP_083577417.1, WP_072847095.1, WP_083576973.1, WP_072845998.1, WP_072845999.1, WP_072846000.1, WP_072846060.1, WP_083577443.1, WP_072845091.1, WP_072847026.1, WP_072843819.1, WP_072844331.1, WP_072844967.1, WP_072844999.1, WP_072842852.1, WP_072844956.1, WP_072842833.1, WP_072843242.1, WP_072845332.1, WP_072845333.1, WP_072845334.1, WP_072845086.1, WP_072845243.1, WP_072845319.1, WP_072844237.1, WP_072843059.1, WP_083577060.1, WP_072846114.1, WP_072846116.1, WP_072846136.1, WP_072847031.1, WP_083577556.1, WP_072847039.1, WP_072844994.1, WP_072844995.1, WP_072844996.1, WP_072844742.1, WP_072846352.1, WP_072846353.1, WP_072846354.1, WP_072845990.1, WP_083577075.1, WP_072843992.1, WP_083577379.1, WP_072844803.1, WP_072843019.1, WP_072842770.1, WP_072846350.1, WP_072842504.1, WP_072845170.1, WP_072845172.1, WP_072845173.1, WP_083577351.1, WP_072846171.1, WP_072846218.1, WP_083577466.1, WP_072843240.1, WP_072844055.1, WP_072846215.1